Protein homeostasis > ubiquitin-proteasome system > N-degron pathways > Ac/N-degron pathway > Doa10 E3 ubiquitin ligase complex > E2 ubiquitin-conjugating component Ubc32
Sorghum bicolor, MapMan bin assignment (PLAZA 5.0)

Identifier: 19.2.1.1.1.2
Parent bin: Protein homeostasis > ubiquitin-proteasome system > N-degron pathways > Ac/N-degron pathway > Doa10 E3 ubiquitin ligase complex

Genes assigned to this bin (1):
- LOC110431699 (ubiquitin-conjugating enzyme E2 32)
